Sulfur metabolism - Podarcis raffonei (Aeolian wall lizard)
KEGG pathway praf00920
Organism: Podarcis raffonei (Aeolian wall lizard) (Eukaryotes > Animals > Reptiles > Squamata)
Genes are placed on KEGG's reference pathway by orthology. The organism may not use every step.
Class: Metabolism > Energy metabolism

Sulfur is an essential element for life and the metabolism of organic sulfur compounds plays an important role in the global sulfur cycle. Sulfur occurs in various oxidation states ranging from +6 in sulfate to -2 in sulfide (H2S). Sulfate reduction can occur in both an energy consuming assimilatory pathway and an energy producing dissimilatory pathway. The assimilatory pathway, which is found in a wide range of organisms, produces reduced sulfur compounds for the biosynthesis of S-containing amino acids and does not lead to direct excretion of sulfide. In the dissimilatory pathway, which is restricted to obligatory anaerobic bacterial and archaeal lineages, sulfate (or sulfur) is the terminal electron acceptor of the respiratory chain producing large quantities of inorganic sulfide. Both pathways start from the activation of sulfate by reaction with ATP to form adenylyl sulfate (APS). In the assimilatory pathway APS is converted to 3'-phosphoadenylyl sulfate (PAPS) and then reduced to sulfite, and sulfite is further reduced to sulfide by the assimilatory sulfite reductase. In the dissimilatory pathway APS is directly reduced to sulfite, and sulfite is further reduced to sulfide by the dissimilatory sulfite reductase. The capacity for oxidation of sulfur is quite widespread among bacteria and archaea, comprising phototrophs and chemolithoautotrophs. The SOX (sulfur-oxidation) system is a well-known sulfur oxidation pathway and is found in both photosynthetic and non-photosynthetic sulfur-oxidizing bacteria. Green sulfur bacteria and purple sulfur bacteria carry out anoxygenic photosynthesis with reduced sulfur compounds such as sulfide and elemental sulfur, as well as thiosulfate (in some species with the SOX system), as the electron donor for photoautotrophic growth. In some chemolithoautotrophic sulfur oxidizers (such as Thiobacillus denitrificans), it has been suggested that dissimilatory sulfur reduction enzymes operate in the reverse direction, forming a sulfur oxidation pathway from sulfite to APS and then to sulfate.

Reactions:
- Sulfate <=> Adenylyl sulfate. ATP + Sulfate <=> Diphosphate + Adenylyl sulfate (R00529, EC 2.7.7.4). Catalysed by 3'-phosphoadenosine 5'-phosphosulfate synthase: PAPSS2 (128413362), PAPSS1 (128421282).
- Adenylyl sulfate => 3'-Phosphoadenylyl sulfate. ATP + Adenylyl sulfate <=> ADP + 3'-Phosphoadenylyl sulfate (R00509, EC 2.7.1.25). Catalysed by 3'-phosphoadenosine 5'-phosphosulfate synthase: PAPSS2, PAPSS1.
- 3'-Phosphoadenylyl sulfate => Adenylyl sulfate. 3'-Phosphoadenylyl sulfate + H2O <=> Adenylyl sulfate + Orthophosphate (R00508, EC 3.1.3.7). Catalysed by 3'(2'), 5'-bisphosphate nucleotidase: BPNT1 (128411112); Golgi-resident PAP phosphatase: BPNT2 (128423871).
- Sulfite => Sulfate. Sulfite + Oxygen + H2O <=> Sulfate + Hydrogen peroxide (R00533, EC 1.8.3.1). Catalysed by sulfite oxidase: SUOX (128407209).
- Hydrogen sulfide => S-Sulfanylglutathione. Hydrogen sulfide + Glutathione + Quinone <=> S-Sulfanylglutathione + Hydroquinone (R11929, EC 1.8.5.8). Catalysed by eukaryotic sulfide quinone oxidoreductase: SQOR (128401731).
- S-Sulfanylglutathione => Sulfite. S-Sulfanylglutathione + Oxygen + H2O <=> Glutathione + Sulfite (R08678, EC 1.13.11.18). Catalysed by sulfur dioxygenase: ETHE1 (128418387).
- Methanethiol => Hydrogen sulfide. Methanethiol + Oxygen + H2O <=> Hydrogen sulfide + Formaldehyde + Hydrogen peroxide (R01851, EC 1.8.3.4). Catalysed by methanethiol oxidase: 128403513, 128404106.
- Thiosulfate => Sulfite. Thiosulfate + Cyanide ion <=> Sulfite + Thiocyanate (R01931, EC 2.8.1.1). Catalysed by thiosulfate/3-mercaptopyruvate sulfurtransferase: MPST (128422870), TST (128422871).
